Coenzyme metabolism > molybdenum cofactor biosynthesis > modification
Erigeron canadensis, MapMan bin assignment (PLAZA 5.0)

Identifier: 7.1.4
Parent bin: Coenzyme metabolism > molybdenum cofactor biosynthesis
Child terms with annotated genes: Coenzyme metabolism > molybdenum cofactor biosynthesis > modification > molybdopterin sulfurase (ABA3) (1)

Coenzyme metabolism > molybdenum cofactor biosynthesis > modification > molybdopterin sulfurase (ABA3) (1):
- ECA236G0150
